A/V-type ATP synthase in Thermovirga lienii DSM 17291

Genome GCF_000233775.1 (Synergistota); 7 of 8 orthologous groups present.

- NtpA, Archaeal/vacuolar-type H+-ATPase catalytic subunit A/Vma1 (COG1155; EC 7.1.2.2): TLIE_RS04690 (WP_014163064.1, 587 aa), TLIE_RS04985 (WP_014163118.1, 599 aa), TLIE_RS07735 (WP_014163627.1, 593 aa)
  ATP + H2O + 4 H(+)(in) = ADP + phosphate + 5 H(+)(out)
- NtpB, Archaeal/vacuolar-type H+-ATPase subunit B/Vma2 (COG1156; EC 7.1.2.2): TLIE_RS04695 (WP_014163065.1, 464 aa), TLIE_RS04990 (WP_041446017.1, 472 aa), TLIE_RS07730 (WP_014163626.1, 458 aa)
  ATP + H2O + 4 H(+)(in) = ADP + phosphate + 5 H(+)(out)
- NtpI, Archaeal/vacuolar-type H+-ATPase subunit I/STV1 (COG1269; EC 7.1.2.2): TLIE_RS04665 (WP_014163059.1, 638 aa), TLIE_RS04960 (WP_014163113.1, 671 aa), TLIE_RS07755 (WP_014163631.1, 637 aa)
  ATP + H2O + 4 H(+)(in) = ADP + phosphate + 5 H(+)(out)
- NtpE, Archaeal/vacuolar-type H+-ATPase subunit E/Vma4 (COG1390; EC 7.1.2.2): TLIE_RS04675 (WP_014163061.1, 212 aa), TLIE_RS04970 (WP_014163115.1, 193 aa), TLIE_RS07740 (WP_014163628.1, 206 aa)
  ATP + H2O + 4 H(+)(in) = ADP + phosphate + 5 H(+)(out)
- NtpD, Archaeal/vacuolar-type H+-ATPase subunit D/Vma8 (COG1394; EC 7.1.2.2): TLIE_RS04700 (WP_014163066.1, 214 aa), TLIE_RS04995 (WP_014163120.1, 208 aa), TLIE_RS07770 (WP_014163634.1, 208 aa)
  ATP + H2O + 4 H(+)(in) = ADP + phosphate + 5 H(+)(out)
- NtpF, Archaeal/vacuolar-type H+-ATPase subunit F/Vma7 (COG1436; EC 7.1.2.2): TLIE_RS04685 (WP_041445760.1, 95 aa), TLIE_RS04980 (WP_014163117.1, 113 aa), TLIE_RS07745 (WP_244406314.1, 104 aa)
  ATP + H2O + 4 H(+)(in) = ADP + phosphate + 5 H(+)(out)
- NtpC, Archaeal/vacuolar-type H+-ATPase subunit C/Vma6 (COG1527; EC 7.1.2.2): TLIE_RS04680 (WP_014163062.1, 350 aa), TLIE_RS04975 (WP_014163116.1, 337 aa), TLIE_RS07760 (WP_014163632.1, 363 aa)
  ATP + H2O + 4 H(+)(in) = ADP + phosphate + 5 H(+)(out)
Not found in this genome: NtpH (COG2811)
